EMBL GEMs Sphingomonas indica Dd16: Nucleotides and nucleic acids
Organism: Sphingomonas indica Dd16
3 reactions and 4 genes.
The model file names no subsystems; reactions are grouped by the subsystem or pathway that their identifiers have in BiGG, VMH, KEGG or MetaCyc, so a group may be only a fragment of its pathway.

reaction | equation | compartment | EC | gene rule | PMID
PRFGS_1: Phosphoribosylformylglycinamidine synthase | ATP + N2-Formyl-N1-(5-phospho-D-ribosyl)glycinamide + L-Glutamine + H2O -> ADP + 2-(Formamido)-N1-(5-phospho-D-ribosyl)acetamidine + L-Glutamate + 2 H+ + Phosphate | cytosol | 6.3.5.3 | WP_085217512.1 and WP_085218793.1 and WP_085218794.1 | -
PRAIS_1: Phosphoribosylaminoimidazole synthetase | ATP + 2-(Formamido)-N1-(5-phospho-D-ribosyl)acetamidine -> ADP + 5-amino-1-(5-phospho-D-ribosyl)imidazole + H+ + Phosphate | cytosol | 6.3.3.1 | WP_085219291.1 | -
URIC: Uricase | 2 H2O + O2 + Urate -> Allantoin + CO2 + Hydrogen peroxide | cytosol | 1.7.3.3 | - | -